UDP-alpha-D-glucuronate biosynthesis in Bacteroides thetaiotaomicron VPI-5482

Class: Nucleotide-sugar biosynthesis. Proteins placed by automatic annotation (unreviewed entries).

Sub-pathway: UDP-alpha-D-glucuronate from UDP-alpha-D-glucose
Step 1 of 1: UDP-glucose 6-dehydrogenase (EC 1.1.1.22). Genes: BT_1341 (Q8A833), BT_0829 (Q8A9I6), BT_0599 (Q8AA66), BT_0379 (Q8AAT5)
  UDP-alpha-D-glucose + 2 NAD(+) + H2O = UDP-alpha-D-glucuronate + 2 NADH + 3 H(+) [RHEA:23596]
